Pathway: Arginine and proline metabolism - Candidatus Rickettsiella viridis
KEGG pathway rvi00330
Organism: Candidatus Rickettsiella viridis (Prokaryotes > Bacteria > other Gammaproteobacteria > Rickettsiella)
Derived from the reference map by orthology, which does not show that the pathway is active here.
Class: Metabolism > Amino acid metabolism

Polyamine biosynthesis, arginine => ornithine => putrescine (module M00134, complete in this genome):
(1) L-Arginine => L-Ornithine. L-Arginine + H2O <=> L-Ornithine + Urea (R00551, EC 3.5.3.1). Catalysed by arginase: rocF (RVIR1_11290).
(2) L-Ornithine => Putrescine. L-Ornithine <=> Putrescine + CO2 (R00670, EC 4.1.1.17). Catalysed by ornithine decarboxylase: speF (RVIR1_13590).

Proline degradation, proline => glutamate (module M00970, complete in this genome):
(1) L-Proline => (S)-1-Pyrroline-5-carboxylate. L-Proline + Quinone <=> (S)-1-Pyrroline-5-carboxylate + Hydroquinone (R01253, EC 1.5.5.2). Catalysed by RHH-type transcriptional regulator, proline utilization regulon repressor / proline dehydrogenase / delta 1-pyrroline-5-carboxylate dehydrogenase: putA (RVIR1_09600).
(2) (S)-1-Pyrroline-5-carboxylate <=> L-Glutamate 5-semialdehyde. L-Glutamate 5-semialdehyde <=> (S)-1-Pyrroline-5-carboxylate + H2O (R03314). Non-enzymatic.
(3) L-Glutamate 5-semialdehyde => L-Glutamate. L-Glutamate 5-semialdehyde + NADP+ + H2O <=> L-Glutamate + NADPH + H+ (R13148, EC 1.2.1.88). Catalysed by RHH-type transcriptional regulator, proline utilization regulon repressor / proline dehydrogenase / delta 1-pyrroline-5-carboxylate dehydrogenase: putA.

Proline metabolism (module M00972, partly present):
(1) L-Ornithine <=> L-Glutamate 5-semialdehyde. L-Ornithine + 2-Oxoglutarate <=> L-Glutamate 5-semialdehyde + L-Glutamate (R00667, EC 2.6.1.13). Catalysed by ornithine--oxo-acid transaminase: rocD (RVIR1_11280).
(2) L-Glutamate 5-semialdehyde <=> (S)-1-Pyrroline-5-carboxylate. L-Glutamate 5-semialdehyde <=> (S)-1-Pyrroline-5-carboxylate + H2O (R03314). Non-enzymatic.
(3) (S)-1-Pyrroline-5-carboxylate <=> L-Proline. L-Proline + NAD+ <=> (S)-1-Pyrroline-5-carboxylate + NADH + H+ (R01248, EC 1.5.1.2). Catalysed by pyrroline-5-carboxylate reductase: proC (RVIR1_01240). Alternatively: L-Proline + NADP+ <=> (S)-1-Pyrroline-5-carboxylate + NADPH + H+ (R01251, EC 1.5.1.2). Catalysed by pyrroline-5-carboxylate reductase: proC.
(4) L-Proline => (S)-1-Pyrroline-5-carboxylate. Reaction R01253 (putA), as in step 1 of module M00970.

Further reactions:
Agmatine => Putrescine. Agmatine + H2O <=> Putrescine + Urea (R01157, EC 3.5.3.11). Catalysed by agmatinase: speB (RVIR1_13610).
4-Guanidinobutanamide => 4-Guanidinobutanoate. 4-Guanidinobutanamide + H2O <=> 4-Guanidinobutanoate + Ammonia (R03180, EC 3.5.1.4). Catalysed by amidase: RVIR1_14430.
N1-(3-Aminopropyl)agmatine => Urea + Spermidine. N1-(3-Aminopropyl)agmatine + H2O <=> Spermidine + Urea (R10347, EC 3.5.3.24). Catalysed by N1-aminopropylagmatine ureohydrolase: speB.
L-Glutamate 5-semialdehyde => L-Glutamate. L-Glutamate 5-semialdehyde + NAD+ + H2O <=> L-Glutamate + NADH + H+ (R00245, EC 1.2.1.88). Catalysed by RHH-type transcriptional regulator, proline utilization regulon repressor / proline dehydrogenase / delta 1-pyrroline-5-carboxylate dehydrogenase: putA.
(S)-1-Pyrroline-5-carboxylate => L-Glutamate. (S)-1-Pyrroline-5-carboxylate + NAD+ + 2 H2O <=> L-Glutamate + NADH + H+ (R00707, EC 1.2.1.88). Catalysed by RHH-type transcriptional regulator, proline utilization regulon repressor / proline dehydrogenase / delta 1-pyrroline-5-carboxylate dehydrogenase: putA.
L-1-Pyrroline-3-hydroxy-5-carboxylate => Hydroxyproline. Hydroxyproline + NAD+ <=> L-1-Pyrroline-3-hydroxy-5-carboxylate + NADH + H+ (R03291, EC 1.5.1.2). Catalysed by pyrroline-5-carboxylate reductase: proC.
L-1-Pyrroline-3-hydroxy-5-carboxylate => Hydroxyproline. Hydroxyproline + NADP+ <=> L-1-Pyrroline-3-hydroxy-5-carboxylate + NADPH + H+ (R03293, EC 1.5.1.2). Catalysed by pyrroline-5-carboxylate reductase: proC.
L-4-Hydroxyglutamate semialdehyde => L-erythro-4-Hydroxyglutamate. L-erythro-4-Hydroxyglutamate + NADH + H+ <=> L-4-Hydroxyglutamate semialdehyde + NAD+ + H2O (R05051, EC 1.2.1.88). Catalysed by RHH-type transcriptional regulator, proline utilization regulon repressor / proline dehydrogenase / delta 1-pyrroline-5-carboxylate dehydrogenase: putA.
L-erythro-4-Hydroxyglutamate => (4R)-4-Hydroxy-2-oxoglutarate. L-erythro-4-Hydroxyglutamate + 2-Oxoglutarate <=> (4R)-4-Hydroxy-2-oxoglutarate + L-Glutamate (R05052, EC 2.6.1.1). Catalysed by aspartate aminotransferase: aspC (RVIR1_04840).
L-1-Pyrroline-3-hydroxy-5-carboxylate => L-erythro-4-Hydroxyglutamate. L-1-Pyrroline-3-hydroxy-5-carboxylate + NAD+ + 2 H2O <=> L-erythro-4-Hydroxyglutamate + NADH + H+ (R04444, EC 1.2.1.88). Catalysed by RHH-type transcriptional regulator, proline utilization regulon repressor / proline dehydrogenase / delta 1-pyrroline-5-carboxylate dehydrogenase: putA.
L-1-Pyrroline-3-hydroxy-5-carboxylate => L-erythro-4-Hydroxyglutamate. L-1-Pyrroline-3-hydroxy-5-carboxylate + NADP+ + 2 H2O <=> L-erythro-4-Hydroxyglutamate + NADPH + H+ (R04445, EC 1.2.1.88). Catalysed by RHH-type transcriptional regulator, proline utilization regulon repressor / proline dehydrogenase / delta 1-pyrroline-5-carboxylate dehydrogenase: putA.

Modules complete in this genome:
Polyamine biosynthesis, arginine => ornithine => putrescine (M00134)
Proline degradation, proline => glutamate (M00970)
